Coenzyme metabolism > phylloquinone biosynthesis > 1,4-dihydroxy-2-naphtoate-phytyltransferase *(MenA/ABC4)
Solanum tuberosum, MapMan bin assignment (Mercator4 v7, UniTato)

Identifier: 7.16.7
Parent bin: Coenzyme metabolism > phylloquinone biosynthesis

Genes assigned to this bin (1):
- Soltu.DM.01G044670
